Pathway: Two-component system - Kangiella profundi
KEGG pathway kpd02020
Organism: Kangiella profundi (Prokaryotes > Bacteria > other Gammaproteobacteria > Kangiella)
Genes are placed on KEGG's reference pathway by orthology. The organism may not use every step.
Class: Environmental Information Processing > Signal transduction

[Interactions and regulation (reference wiring, genes placed by orthology)]
- Orthophosphate is linked to CW740_09825 [phoR] (relation type not given).
- CW740_09825 [phoR] activates phoB by phosphorylation.
- phoB induces expression of CW740_04865 [ALP]/CW740_04870 [ALP].
- Magnesium cation is linked to CW740_06555 [phoQ] (relation type not given).
- CW740_06555 [phoQ] activates CW740_06560 [phoP] by phosphorylation.
- Polymyxin B is linked to CW740_06555 [phoQ] (relation type not given).
- Potassium cation is linked to CW740_10850 [envZ] (relation type not given).
- CW740_10850 [envZ] activates CW740_10855 [ompR] by phosphorylation.
- CW740_01465 [cpxA] activates CW740_01470 [cpxR] by phosphorylation.
- CW740_01470 [cpxR] induces expression of CW740_03415 [degP].
- csrA induces expression of CW740_03850 [barA].
- CW740_03850 [barA] activates CW740_07910 [uvrY] by phosphorylation.
- Copper is linked to CW740_06215 [cusS] (relation type not given).
- CW740_06215 [cusS] activates CW740_06210 [cusR] by phosphorylation.
- CW740_06210 [cusR] induces expression of CW740_04815 [cusB] and CW740_06010 [cusA]/CW740_04810 [cusA].
- CW740_00180 [baeS] activates CW740_00185 [baeR] by phosphorylation.
- CW740_05770 [nreC] induces expression of CW740_05770 [nreC].
- glnD activates CW740_05145 [glnB].
- CW740_05145 [glnB] activates CW740_10695 [glnL].
- Nitrogen is linked to CW740_10695 [glnL] (relation type not given).
- CW740_05135 [pilS] activates the complex of CW740_05130 [pilR] + rpoN by phosphorylation.
- The complex of CW740_05130 [pilR] + rpoN induces expression of CW740_02535 [pilA]/CW740_03215 [pilA].
- The complex of CW740_00890 [pilJ] + CW740_00900 [chpA] + CW740_00885 [pilI] activates CW740_00875 [pilG] and CW740_00880 [pilH] by phosphorylation.
- CW740_00900 [chpA] activates CW740_00905 [chpB] by phosphorylation.
- CW740_00905 [chpB] inhibits CW740_00890 [pilJ] by demethylation.
- CW740_00895 [pilK] activates CW740_00890 [pilJ] by methylation.
- CW740_00575 [algZ] activates CW740_00570 [algR] by phosphorylation.
- CW740_02235 [regB] activates CW740_02240 [regA] by phosphorylation.
- CW740_02240 [regA] induces expression of CW740_00525 [CYC], petA, CW740_03035 [CYTB], CW740_03040 [CYC1], ccoN, ccoO, CW740_02415 [ccoQ], ccoP, CW740_08060 [cydA] and cydB.

[Genes]
- CW740_09825: PAS domain-containing sensor histidine kinase [K07636; EC 2.7.13.3]
- phoB (CW740_09830): phosphate regulon transcriptional regulatory protein PhoB [K07657]
- CW740_04865: alkaline phosphatase [K01077; EC 3.1.3.1]
- CW740_04870: alkaline phosphatase [K01077; EC 3.1.3.1]
- CW740_09795: phosphate-binding protein [K02040]
- CW740_01115: flagellar motor protein MotB [K02040]
- CW740_06555: two-component sensor histidine kinase [K07637; EC 2.7.13.3]
- CW740_06560: DNA-binding response regulator [K07660]
- CW740_10850: two-component system sensor histidine kinase EnvZ [K07638; EC 2.7.13.3]
- CW740_10855: two-component system response regulator OmpR [K07659]
- CW740_01465: two-component sensor histidine kinase [K07640; EC 2.7.13.3]
- CW740_01470: DNA-binding response regulator [K07662]
- CW740_04740: DNA-binding response regulator [K07661]
- CW740_03415: protease Do [K04771; EC 3.4.21.107]
- CW740_00180: two-component sensor histidine kinase [K07642; EC 2.7.13.3]
- CW740_00185: two-component system response regulator BaeR [K07664]
- CW740_06215: two-component sensor histidine kinase [K07644; EC 2.7.13.3]
- CW740_06210: DNA-binding response regulator [K07665]
- CW740_04815: efflux transporter periplasmic adaptor subunit [K07798]
- CW740_06010: CusA/CzcA family heavy metal efflux RND transporter [K07787]
- CW740_04810: CusA/CzcA family heavy metal efflux RND transporter [K07787]
- CW740_10920: heme A synthase [K02259; EC 1.17.99.9]
- CW740_00005: chromosomal replication initiator protein DnaA [K02313]
- CW740_04080: histidine kinase [K14980; EC 2.7.13.3]
- CW740_07385: CoA ester lyase [K01644; EC 4.1.3.34]
- CW740_07380: aldolase [K01644; EC 4.1.3.34]
- CW740_11275: NAD-dependent malic enzyme [K00027; EC 1.1.1.38]
- CW740_00575: histidine kinase [K08082; EC 2.7.13.3]
- CW740_00570: DNA-binding response regulator [K08083]
- CW740_09030: ABC transporter [K09697; EC 7.2.2.4]
- CW740_09025: ABC transporter permease [K09696]
- CW740_03850: two-component sensor histidine kinase BarA [K07678; EC 2.7.13.3]
- CW740_07910: two-component system response regulator UvrY [K07689]
- csrA (CW740_06710): carbon storage regulator [K03563]
- CW740_05770: DNA-binding response regulator [K07696]
- glnD (CW740_08960): [protein-PII] uridylyltransferase [K00990; EC 2.7.7.59]
- CW740_05145: transcriptional regulator [K04751]
- CW740_10695: PAS domain-containing sensor histidine kinase [K07708; EC 2.7.13.3]
- glnA (CW740_10685): glutamine synthetase [K01915; EC 6.3.1.2]
- CW740_05045: acetyl-CoA C-acyltransferase [K00626; EC 2.3.1.9]
- CW740_05135: two-component sensor histidine kinase [K02668; EC 2.7.13.3]
- CW740_05130: sigma-54-dependent Fis family transcriptional regulator [K02667]
- rpoN (CW740_02935): RNA polymerase sigma-54 factor [K03092]
- CW740_02535: pilus assembly protein PilA [K02650]
- CW740_03215: prepilin-type cleavage/methylation domain-containing protein [K02650]
- CW740_00895: chemotaxis protein CheR [K02661]
- CW740_00890: chemotaxis protein [K02660]
- CW740_00885: chemotaxis protein CheW [K02659]
- CW740_00900: hybrid sensor histidine kinase/response regulator [K06596]
- CW740_00875: response regulator [K02657]
- CW740_00880: two-component system response regulator [K02658]
- CW740_00905: chemotaxis protein CheB [K06597]
- CW740_00910: chemotaxis protein CheW [K06598]
- CW740_00510: cAMP-activated global transcriptional regulator CRP [K10914]
- CW740_02235: histidine kinase [K15011; EC 2.7.13.3]
- CW740_02240: two-component system response regulator [K15012]
- petA (CW740_03030): ubiquinol-cytochrome c reductase iron-sulfur subunit [K00411; EC 7.1.1.8]
- CW740_03035: cytochrome b [K00412]
- CW740_03040: cytochrome c1 [K00413]
- CW740_00525: hypothetical protein [K08738]
- ccoN (CW740_02405): cytochrome-c oxidase, cbb3-type subunit I [K00404; EC 7.1.1.9]
- ccoO (CW740_02410): cytochrome-c oxidase, cbb3-type subunit II [K00405]
- CW740_02415: CcoQ/FixQ family Cbb3-type cytochrome c oxidase assembly chaperone [K00407]
- ccoP (CW740_02420): cytochrome-c oxidase, cbb3-type subunit III [K00406]
- CW740_08060: cytochrome ubiquinol oxidase subunit I [K00425; EC 7.1.1.7]
- cydB (CW740_08055): cytochrome d ubiquinol oxidase subunit II [K00426; EC 7.1.1.7]
- CW740_09455: type I secretion protein TolC [K12340]
- CW740_06365: phosphotyrosine protein phosphatase [K25307; EC 3.1.3.48]
- CW740_04245: UDP-N-acetylglucosamine 2-epimerase (non-hydrolyzing) [K01791; EC 5.1.3.14]
- CW740_04250: UDP-N-acetyl-D-mannosamine dehydrogenase [K02472; EC 1.1.1.336]
